Organism: Solanum lycopersicum
Source: TomatoCyc table of 20230103 (computationally predicted pathway/genome database)

Steps:
1. GDP-α-D-mannose => GDP-4-dehydro-α-D-rhamnose + H2O (EC 4.2.1.47)
   enzyme: GDP-mannose 4,6-dehydratase, encoded by Solyc02g084210.1, Solyc03g118270.1
2. GDP-4-dehydro-α-D-rhamnose => GDP-4-dehydro-6-deoxy-β-L-galactose (EC 5)
   enzyme: enzyme, encoded by Solyc07g006070.1
3. GDP-4-dehydro-6-deoxy-β-L-galactose + NADPH + H+ => GDP-β-L-fucose + NADP+ (EC 1)
   enzyme: enzyme, encoded by Solyc07g006070.1

Genes (3): Solyc02g084210, Solyc03g118270, Solyc07g006070

Pathway name: GDP-L-fucose biosynthesis I (from GDP-D-mannose)

Identifier: PWY-66
Synonyms: GDP-L-fucose biosynthesis I (de novo synthesis)
Pathway class: GDP-sugar Biosynthesis
Linked pathways: GDP-α-D-mannose -> GDP-mannose biosynthesis; GDP-α-D-mannose -> GDP-mannose biosynthesis
Evidence in the reference record: experimental

Summary (from the reference record of this pathway):
General Information: L-Fucose is an important monosaccharide found in a diverse array of organisms. It is a carbohydrate component of bacterial lipopolysaccharides, mammalian and plant glycoproteins (such as the human antigenic glycoproteins or glycolipids of erythrocyte membranes) and various plant cell wall polysaccharides. It is found in xyloglucans and rhamnogalacturonans I and II. Fucosylation is performed by fucosyltransferases which require the activated form GDP-L-fucose (GDP-Fuc) as the donor substrate. The formation of UDP-Fuc occurs via two routes: a) a de novo synthesis route from GDP-D-mannose (this pathway), and b) a salvage pathway leading to the formation of UDP-Fuc from free L-fucose (GDP-L-fucose biosynthesis II (from L-fucose)). Key Notes on the Enzymes: The de novo synthesis of GDP-Fuc from GDP-D-mannose (GDP-Man) comprises three catalytic steps, a 4,6-dehydration, a 3,5-epimerization, and a 4-reduction. The first reaction step is catalyzed by GDP-D-mannose-4,6-dehydratase which involved the formation of the intermediate GDP-4-keto-6-deoxy-D-mannose. In Arabidopsis, the MUR1 encodes a protein which was shown to possess this catalytic activity. In Arabidopsis, E.coli and humans, the second and third reactions steps have been shown to be catalyzed by a single bifunctional polypeptide: GDP-4-keto-6-deoxymannose-3,5-epimerase-4-reductase [PMID 12881408, 9525924, 8910301]. The coexpression of Arabidopsis thaliana MUR1 and GER1 (encoding for GDP-4-keto-6-deoxymannose-3,5-epimerase-4-reductase) genes in yeast cells led to the production of GDP-Fuc from GDP-Man [PMID 12881408].
